L-lysine biosynthesis via DAP pathway in Halovulum dunhuangense

Class: Amino-acid biosynthesis. Proteins placed by automatic annotation (unreviewed entries).

Sub-pathway: (S)-tetrahydrodipicolinate from L-aspartate
Step 1 of 4: aspartate kinase (EC 2.7.2.4). Genes: HMH01_04725 (A0A849L0F6)
  L-aspartate + ATP = 4-phospho-L-aspartate + ADP [RHEA:23776]
Step 2 of 4: aspartate-semialdehyde dehydrogenase (EC 1.2.1.11). Genes: asd (HMH01_01825, A0A849KVN9)
  L-aspartate 4-semialdehyde + phosphate + NADP(+) = 4-phospho-L-aspartate + NADPH + H(+) [RHEA:24284]
Step 3 of 4: 4-hydroxy-tetrahydrodipicolinate synthase (EC 4.3.3.7). Genes: dapA (HMH01_03755, A0A849KXX4)
  L-aspartate 4-semialdehyde + pyruvate = (2S,4S)-4-hydroxy-2,3,4,5-tetrahydrodipicolinate + H2O + H(+) [RHEA:34171]
Step 4 of 4: 4-hydroxy-tetrahydrodipicolinate reductase (EC 1.17.1.8). Genes: dapB (HMH01_14380, A0A849L643)
  (S)-2,3,4,5-tetrahydrodipicolinate + NADP(+) + H2O = (2S,4S)-4-hydroxy-2,3,4,5-tetrahydrodipicolinate + NADPH + H(+) [RHEA:35331]
  (S)-2,3,4,5-tetrahydrodipicolinate + NAD(+) + H2O = (2S,4S)-4-hydroxy-2,3,4,5-tetrahydrodipicolinate + NADH + H(+) [RHEA:35323]

Sub-pathway: LL-2,6-diaminopimelate from (S)-tetrahydrodipicolinate (succinylase route)
Step 1 of 3: 2,3,4,5-tetrahydropyridine-2,6-dicarboxylate N-succinyltransferase (EC 2.3.1.117). Genes: dapD (HMH01_14205, A0A849L5E5)
  (S)-2,3,4,5-tetrahydrodipicolinate + succinyl-CoA + H2O = (S)-2-succinylamino-6-oxoheptanedioate + CoA [RHEA:17325]
Step 3 of 3: succinyl-diaminopimelate desuccinylase (EC 3.5.1.18). Genes: HMH01_00295 (A0A849KP99), dapE (HMH01_14260, A0A849L625)
  N-succinyl-(2S,6S)-2,6-diaminopimelate + H2O = (2S,6S)-2,6-diaminopimelate + succinate [RHEA:22608]

Sub-pathway: DL-2,6-diaminopimelate from LL-2,6-diaminopimelate
Step 1 of 1: diaminopimelate epimerase (EC 5.1.1.7). Genes: dapF (HMH01_00970, A0A849KY83)
  (2S,6S)-2,6-diaminopimelate = meso-2,6-diaminopimelate [RHEA:15393]

Sub-pathway: L-lysine from DL-2,6-diaminopimelate
Step 1 of 1: diaminopimelate decarboxylase (EC 4.1.1.20). Genes: lysA (HMH01_04245, A0A849KWK5)
  meso-2,6-diaminopimelate + H(+) = L-lysine + CO2 [RHEA:15101]
